Pathway: Lysosome - Rhizobium rhizogenes K84
KEGG pathway ara04142
Organism: Rhizobium rhizogenes K84 (Prokaryotes > Bacteria > Alphaproteobacteria > Rhizobium)
Derived from the reference map by orthology, which does not show that the pathway is active here.
Class: Cellular Processes > Transport and catabolism

Lysosomes are membrane-delimited organelles in animal cells serving as the cell's main digestive compartment to which all sorts of macromolecules are delivered for degradation. They contain more than 40 hydrolases in an acidic environment (pH of about 5). After synthesis in the ER, lysosomal enzymes are decorated with mannose-6-phosphate residues, which are recognized by mannose-6-phosphate receptors in the trans-Golgi network. They are packaged into clathrin-coated vesicles and are transported to late endosomes. Substances for digestion are acquired by the lysosomes via a series of processes including endocytosis, phagocytosis, and autophagy.

Genes:
* Arad_8058: alpha-L-fucosidase protein [K01206; EC 3.2.1.51]
* hexA (Arad_0415): beta-N-acetylhexosaminidase protein [K12373; EC 3.2.1.52]
* manB2 (Arad_2651): beta-mannosidase protein [K01192; EC 3.2.1.25]
* manB3 (Arad_4631): beta-mannosidase protein [K01192; EC 3.2.1.25]
* manB1 (Arad_8483): beta-mannosidase protein [K01192; EC 3.2.1.25]
* Arad_7818: conserved hypothetical protein [K13444; EC 1.8.3.7]
